Pathway: Pentose phosphate pathway - Sphingomonas aerolata
KEGG pathway saer00030
Organism: Sphingomonas aerolata (Prokaryotes > Bacteria > Alphaproteobacteria > Sphingomonas)
Projected from a reference pathway through KEGG orthologs, so not all of it need apply to this organism.
Class: Metabolism > Carbohydrate metabolism

Pentose phosphate pathway (Pentose phosphate cycle) (module M00004, complete in this genome)
(1) beta-D-Glucose 6-phosphate => D-Glucono-1,5-lactone 6-phosphate. beta-D-Glucose 6-phosphate + NADP+ <=> D-Glucono-1,5-lactone 6-phosphate + NADPH + H+ (R02736, EC 1.1.1.363, 1.1.1.49). Catalysed by glucose-6-phosphate 1-dehydrogenase: zwf (NEF64_05295), zwf (NEF64_12665). Alternatively: beta-D-Glucose 6-phosphate + NAD+ <=> D-Glucono-1,5-lactone 6-phosphate + NADH + H+ (R10907, EC 1.1.1.363). Catalysed by glucose-6-phosphate 1-dehydrogenase: zwf.
(2) D-Glucono-1,5-lactone 6-phosphate => 6-Phospho-D-gluconate. D-Glucono-1,5-lactone 6-phosphate + H2O <=> 6-Phospho-D-gluconate (R02035, EC 3.1.1.31). Catalysed by 6-phosphogluconolactonase: pgl (NEF64_12670).
(3) 6-Phospho-D-gluconate => D-Ribulose 5-phosphate. 6-Phospho-D-gluconate + NADP+ <=> D-Ribulose 5-phosphate + CO2 + NADPH + H+ (R01528, EC 1.1.1.44). Catalysed by 6-phosphogluconate dehydrogenase: gnd (NEF64_16025). Alternatively: 6-Phospho-D-gluconate + NAD+ <=> D-Ribulose 5-phosphate + CO2 + NADH + H+ (R10221, EC 1.1.1.343). Catalysed by 6-phosphogluconate dehydrogenase: gnd.
(4) D-Ribulose 5-phosphate <=> D-Xylulose 5-phosphate (R01529, EC 5.1.3.1). Catalysed by ribulose-phosphate 3-epimerase: rpe (NEF64_01130).
(5) From the product of step 3: D-Ribulose 5-phosphate <=> D-Ribose 5-phosphate. D-Ribose 5-phosphate <=> D-Ribulose 5-phosphate (R01056, EC 5.3.1.6). Catalysed by ribose 5-phosphate isomerase A: rpiA (NEF64_16040); ribose 5-phosphate isomerase B: rpiB (NEF64_02410).
(6) D-Ribose 5-phosphate + D-Xylulose 5-phosphate <=> Sedoheptulose 7-phosphate + D-Glyceraldehyde 3-phosphate. Sedoheptulose 7-phosphate + D-Glyceraldehyde 3-phosphate <=> D-Ribose 5-phosphate + D-Xylulose 5-phosphate (R01641, EC 2.2.1.1). Catalysed by transketolase: tkt (NEF64_16035).
(7) Sedoheptulose 7-phosphate + D-Glyceraldehyde 3-phosphate <=> D-Erythrose 4-phosphate + D-Fructose 6-phosphate (R08575, EC 2.2.1.2). Catalysed by transaldolase: tal (NEF64_16030).
(8) D-Erythrose 4-phosphate + D-Xylulose 5-phosphate <=> D-Fructose 6-phosphate + D-Glyceraldehyde 3-phosphate. D-Fructose 6-phosphate + D-Glyceraldehyde 3-phosphate <=> D-Erythrose 4-phosphate + D-Xylulose 5-phosphate (R01067, EC 2.2.1.1). Catalysed by transketolase: tkt.
(9) D-Fructose 6-phosphate <=> alpha-D-Glucose 6-phosphate. alpha-D-Glucose 6-phosphate <=> D-Fructose 6-phosphate (R13199, EC 5.3.1.9). Catalysed by glucose-6-phosphate isomerase: pgi (NEF64_15165).
(10) alpha-D-Glucose 6-phosphate <=> beta-D-Glucose 6-phosphate (R02739, EC 5.3.1.9). Catalysed by glucose-6-phosphate isomerase: pgi.

Entner-Doudoroff pathway, glucose-6P => glyceraldehyde-3P + pyruvate (module M00008, complete in this genome)
(1) beta-D-Glucose 6-phosphate => D-Glucono-1,5-lactone 6-phosphate. Reaction R02736 (zwf), as in step 1 of module M00004.
(2) D-Glucono-1,5-lactone 6-phosphate => 6-Phospho-D-gluconate. Reaction R02035 (pgl), as in step 2 of module M00004.
(3) 6-Phospho-D-gluconate => 2-Dehydro-3-deoxy-6-phospho-D-gluconate. 6-Phospho-D-gluconate <=> 2-Dehydro-3-deoxy-6-phospho-D-gluconate + H2O (R02036, EC 4.2.1.12). Catalysed by phosphogluconate dehydratase: edd (NEF64_12675).
(4) 2-Dehydro-3-deoxy-6-phospho-D-gluconate <=> D-Glyceraldehyde 3-phosphate + Pyruvate (R05605, EC 4.1.2.14). Catalysed by 2-dehydro-3-deoxyphosphogluconate aldolase / (4S)-4-hydroxy-2-oxoglutarate aldolase: eda (NEF64_12685).

Further reactions
- D-Fructose 1,6-bisphosphate <=> D-Glyceraldehyde 3-phosphate. D-Fructose 1,6-bisphosphate <=> Glycerone phosphate + D-Glyceraldehyde 3-phosphate (R01068, EC 4.1.2.13). Catalysed by fructose-bisphosphate aldolase, class I: NEF64_06270.
- D-Ribose 5-phosphate <=> 5-Phospho-alpha-D-ribose 1-diphosphate. ATP + D-Ribose 5-phosphate <=> AMP + 5-Phospho-alpha-D-ribose 1-diphosphate (R01049, EC 2.7.6.1). Catalysed by ribose-phosphate pyrophosphokinase: NEF64_01590.
- 2-Dehydro-3-deoxy-D-gluconate => 2-Dehydro-3-deoxy-6-phospho-D-gluconate. ATP + 2-Dehydro-3-deoxy-D-gluconate <=> ADP + 2-Dehydro-3-deoxy-6-phospho-D-gluconate (R01541, EC 2.7.1.45). Catalysed by 2-dehydro-3-deoxygluconokinase: NEF64_08670, NEF64_12960.
- D-Xylulose 5-phosphate => D-Glyceraldehyde 3-phosphate. D-Xylulose 5-phosphate + Orthophosphate <=> Acetyl phosphate + D-Glyceraldehyde 3-phosphate + H2O (R01621, EC 4.1.2.9). Catalysed by xylulose-5-phosphate/fructose-6-phosphate phosphoketolase: NEF64_07225.
- D-Fructose 1,6-bisphosphate => D-Fructose 6-phosphate. D-Fructose 1,6-bisphosphate + H2O <=> D-Fructose 6-phosphate + Orthophosphate (R00762, EC 3.1.3.11). Catalysed by fructose-1,6-bisphosphatase I: NEF64_16655.
- alpha-D-Glucose 6-phosphate <=> beta-D-Fructose 6-phosphate (R02740, EC 5.3.1.9). Catalysed by glucose-6-phosphate isomerase: pgi.
- D-Gluconic acid => 6-Phospho-D-gluconate. ATP + D-Gluconic acid <=> ADP + 6-Phospho-D-gluconate (R01737, EC 2.7.1.12). Catalysed by gluconokinase: NEF64_11070.
- D-Glycerate => 2-Phospho-D-glycerate. D-Glycerate + ATP <=> 2-Phospho-D-glycerate + ADP (R08572, EC 2.7.1.165). Catalysed by glycerate 2-kinase: NEF64_08345.
- alpha-D-Ribose 1-phosphate <=> D-Ribose 5-phosphate (R01057, EC 5.4.2.2). Catalysed by phosphoglucomutase: NEF64_03990.
- beta-D-Glucose <=> D-Glucono-1,5-lactone. beta-D-Glucose + NAD+ <=> D-Glucono-1,5-lactone + NADH + H+ (R01520, EC 1.1.1.47). Catalysed by glucose 1-dehydrogenase: NEF64_08815, NEF64_10830.
- beta-D-Glucose <=> D-Glucono-1,5-lactone. beta-D-Glucose + NADP+ <=> D-Glucono-1,5-lactone + NADPH + H+ (R01521, EC 1.1.1.47). Catalysed by glucose 1-dehydrogenase: NEF64_08815, NEF64_10830.
- D-Glucose => D-Glucono-1,5-lactone. D-Glucose + Ubiquinone <=> D-Glucono-1,5-lactone + Ubiquinol (R06620, EC 1.1.5.2). Catalysed by quinoprotein glucose dehydrogenase: NEF64_08285.

Modules complete in this genome
- Glucuronate degradation, glucuronate => pyruvate + glyceraldehyde-3P (M00061)
- Pentose phosphate pathway (Pentose phosphate cycle) (M00004)
- PRPP biosynthesis, ribose-5P => PRPP (M00005)
- Pentose phosphate pathway, oxidative phase, glucose-6P => ribulose-5P (M00006)
- Pentose phosphate pathway, non-oxidative phase, fructose-6P => ribose-5P (M00007)
- Entner-Doudoroff pathway, glucose-6P => glyceraldehyde-3P + pyruvate (M00008)
